Lysine biosynthesis in Usitatibacter palustris Swamp67

Genome GCF_013003985.1 (Betaproteobacteria); 10 of 12 orthologous groups present.

- MetL1, Aspartate kinase (COG0527; EC 2.7.2.4): DSM104440_RS05600 (WP_171161071.1, 419 aa)
  L-aspartate + ATP = 4-phospho-L-aspartate + ADP
- Asd, Aspartate-semialdehyde dehydrogenase (COG0136; EC 1.2.1.11): DSM104440_RS07550 (WP_171161406.1, 373 aa)
  L-aspartate 4-semialdehyde + phosphate + NADP(+) = 4-phospho-L-aspartate + NADPH + H(+)
- DapA, 4-hydroxy-tetrahydrodipicolinate synthase (COG0329; EC 4.3.3.7): DSM104440_RS04250 (WP_171160825.1, 312 aa), DSM104440_RS06020 (WP_171161143.1, 292 aa), DSM104440_RS10970 (WP_171162540.1, 301 aa)
  L-aspartate 4-semialdehyde + pyruvate = (2S,4S)-4-hydroxy-2,3,4,5-tetrahydrodipicolinate + H2O + H(+)
- DapB, 4-hydroxy-tetrahydrodipicolinate reductase (COG0289; EC 1.17.1.8): DSM104440_RS14790 (WP_171163947.1, 245 aa)
  (1) (S)-2,3,4,5-tetrahydrodipicolinate + NAD(+) + H2O = (2S,4S)-4-hydroxy-2,3,4,5-tetrahydrodipicolinate + NADH + H(+). (2) (S)-2,3,4,5-tetrahydrodipicolinate + NADP(+) + H2O = (2S,4S)-4-hydroxy-2,3,4,5-tetrahydrodipicolinate + NADPH + H(+)
- DapD, Tetrahydrodipicolinate N-succinyltransferase (COG2171; EC 2.3.1.117): DSM104440_RS04720 (WP_171160913.1, 272 aa)
  (S)-2,3,4,5-tetrahydrodipicolinate + succinyl-CoA + H2O = (S)-2-succinylamino-6-oxoheptanedioate + CoA
- AbgB, N-acetyldiaminopimelate deacetylase (COG1473; EC 3.5.1.47): DSM104440_RS17040 (WP_171164741.1, 421 aa)
  N-acetyl-(2S,6S)-2,6-diaminopimelate + H2O = (2S,6S)-2,6-diaminopimelate + acetate
- DapF, Diaminopimelate epimerase (COG0253; EC 5.1.1.7): DSM104440_RS15715 (WP_171164273.1, 276 aa)
  (2S,6S)-2,6-diaminopimelate = meso-2,6-diaminopimelate
- LysA, Diaminopimelate decarboxylase (COG0019; EC 4.1.1.20): DSM104440_RS06700 (WP_171161261.1, 394 aa), DSM104440_RS18615 (WP_171165347.1, 416 aa)
  meso-2,6-diaminopimelate + H(+) = L-lysine + CO2
- LysX, LysW-2-aminoadipate ligase (COG0189; EC 6.3.2.43): DSM104440_RS18755 (WP_171165390.1, 311 aa)
  [amino-group carrier protein]-C-terminal-L-glutamate + L-2-aminoadipate + ATP = [amino-group carrier protein]-C-terminal-N-(1,4-dicarboxybutan-1-yl)-L-glutamine + ADP + phosphate + H(+)
- Lys2b, 2-aminoadipate reductase (COG3320; EC 1.2.1.31): DSM104440_RS10195 (WP_171162263.1, 664 aa)
  (1) (S)-2-amino-6-oxohexanoate + NADP(+) + H2O = L-2-aminoadipate + NADPH + 2 H(+). (2) (S)-2-amino-6-oxohexanoate + NAD(+) + H2O = L-2-aminoadipate + NADH + 2 H(+)
Not found in this genome: ARO8 (COG1167), Saccharopine reductase (COG1748)
